# LOC103868650 targets (part 1 of 6)

Organism: Brassica rapa
Source: PlantRegMap

Genes with the motif in their promoter (11745):
LOC103249141 LOC103249145 LOC103249148 LOC103249149 LOC103249151 LOC103249155 LOC103249159 LOC103249162 LOC103249163 LOC103827505 LOC103827515 LOC103827522 LOC103827524 LOC103827527 LOC103827532 LOC103827534 LOC103827535 LOC103827536 LOC103827540 LOC103827543 LOC103827546 LOC103827548 LOC103827549 LOC103827550 LOC103827551
LOC103827554 LOC103827560 LOC103827561 LOC103827562 LOC103827564 LOC103827579 LOC103827583 LOC103827585 LOC103827602 LOC103827603 LOC103827614 LOC103827621 LOC103827623 LOC103827624 LOC103827631 LOC103827634 LOC103827640 LOC103827642 LOC103827643 LOC103827644 LOC103827646 LOC103827651 LOC103827654 LOC103827656 LOC103827661
LOC103827667 LOC103827669 LOC103827671 LOC103827673 LOC103827679 LOC103827680 LOC103827692 LOC103827698 LOC103827699 LOC103827701 LOC103827705 LOC103827719 LOC103827721 LOC103827722 LOC103827726 LOC103827729 LOC103827732 LOC103827745 LOC103827746 LOC103827747 LOC103827749 LOC103827752 LOC103827755 LOC103827756 LOC103827757
LOC103827766 LOC103827767 LOC103827768 LOC103827769 LOC103827771 LOC103827775 LOC103827776 LOC103827779 LOC103827780 LOC103827781 LOC103827790 LOC103827792 LOC103827798 LOC103827801 LOC103827806 LOC103827823 LOC103827828 LOC103827831 LOC103827832 LOC103827835 LOC103827836 LOC103827839 LOC103827840 LOC103827850 LOC103827855
LOC103827857 LOC103827862 LOC103827863 LOC103827865 LOC103827869 LOC103827873 LOC103827877 LOC103827886 LOC103827887 LOC103827888 LOC103827892 LOC103827894 LOC103827903 LOC103827906 LOC103827908 LOC103827915 LOC103827917 LOC103827923 LOC103827925 LOC103827928 LOC103827930 LOC103827934 LOC103827935 LOC103827936 LOC103827937
LOC103827942 LOC103827944 LOC103827956 LOC103827960 LOC103827964 LOC103827966 LOC103827968 LOC103827969 LOC103827972 LOC103827975 LOC103827976 LOC103827979 LOC103827983 LOC103827989 LOC103827992 LOC103827996 LOC103828002 LOC103828006 LOC103828008 LOC103828010 LOC103828016 LOC103828021 LOC103828022 LOC103828035 LOC103828040
LOC103828041 LOC103828046 LOC103828057 LOC103828064 LOC103828065 LOC103828067 LOC103828068 LOC103828072 LOC103828073 LOC103828087 LOC103828090 LOC103828092 LOC103828093 LOC103828096 LOC103828100 LOC103828111 LOC103828122 LOC103828124 LOC103828125 LOC103828129 LOC103828134 LOC103828136 LOC103828142 LOC103828144 LOC103828147
LOC103828148 LOC103828152 LOC103828156 LOC103828164 LOC103828167 LOC103828175 LOC103828176 LOC103828177 LOC103828178 LOC103828181 LOC103828183 LOC103828185 LOC103828189 LOC103828192 LOC103828219 LOC103828229 LOC103828231 LOC103828240 LOC103828252 LOC103828262 LOC103828265 LOC103828268 LOC103828270 LOC103828271 LOC103828273
LOC103828274 LOC103828281 LOC103828284 LOC103828292 LOC103828294 LOC103828297 LOC103828298 LOC103828302 LOC103828303 LOC103828313 LOC103828329 LOC103828332 LOC103828340 LOC103828345 LOC103828360 LOC103828364 LOC103828368 LOC103828370 LOC103828371 LOC103828372 LOC103828377 LOC103828384 LOC103828390 LOC103828391 LOC103828396
LOC103828397 LOC103828401 LOC103828403 LOC103828407 LOC103828409 LOC103828418 LOC103828428 LOC103828430 LOC103828440 LOC103828441 LOC103828445 LOC103828446 LOC103828451 LOC103828453 LOC103828459 LOC103828460 LOC103828469 LOC103828475 LOC103828494 LOC103828498 LOC103828506 LOC103828507 LOC103828509 LOC103828519 LOC103828521
LOC103828526 LOC103828528 LOC103828529 LOC103828530 LOC103828540 LOC103828543 LOC103828549 LOC103828550 LOC103828551 LOC103828554 LOC103828555 LOC103828562 LOC103828563 LOC103828565 LOC103828571 LOC103828572 LOC103828576 LOC103828577 LOC103828578 LOC103828580 LOC103828581 LOC103828590 LOC103828598 LOC103828607 LOC103828608
LOC103828609 LOC103828617 LOC103828618 LOC103828632 LOC103828635 LOC103828643 LOC103828645 LOC103828648 LOC103828651 LOC103828655 LOC103828657 LOC103828659 LOC103828661 LOC103828664 LOC103828665 LOC103828667 LOC103828669 LOC103828671 LOC103828677 LOC103828679 LOC103828688 LOC103828692 LOC103828702 LOC103828703 LOC103828710
LOC103828711 LOC103828713 LOC103828715 LOC103828724 LOC103828727 LOC103828734 LOC103828737 LOC103828739 LOC103828748 LOC103828754 LOC103828757 LOC103828758 LOC103828761 LOC103828765 LOC103828770 LOC103828774 LOC103828779 LOC103828783 LOC103828784 LOC103828787 LOC103828788 LOC103828791 LOC103828792 LOC103828794 LOC103828795
LOC103828800 LOC103828802 LOC103828808 LOC103828810 LOC103828817 LOC103828819 LOC103828822 LOC103828829 LOC103828839 LOC103828868 LOC103828870 LOC103828871 LOC103828875 LOC103828877 LOC103828889 LOC103828893 LOC103828898 LOC103828899 LOC103828910 LOC103828913 LOC103828920 LOC103828927 LOC103828948 LOC103828949 LOC103828950
LOC103828958 LOC103828960 LOC103828963 LOC103828965 LOC103828970 LOC103828975 LOC103828980 LOC103828982 LOC103828983 LOC103828986 LOC103828987 LOC103828993 LOC103828994 LOC103829001 LOC103829004 LOC103829010 LOC103829012 LOC103829019 LOC103829021 LOC103829029 LOC103829033 LOC103829042 LOC103829044 LOC103829047 LOC103829050
LOC103829053 LOC103829055 LOC103829058 LOC103829067 LOC103829068 LOC103829069 LOC103829070 LOC103829071 LOC103829072 LOC103829073 LOC103829078 LOC103829079 LOC103829082 LOC103829086 LOC103829088 LOC103829095 LOC103829100 LOC103829102 LOC103829107 LOC103829108 LOC103829109 LOC103829117 LOC103829118 LOC103829119 LOC103829121
LOC103829128 LOC103829130 LOC103829134 LOC103829137 LOC103829145 LOC103829146 LOC103829152 LOC103829153 LOC103829162 LOC103829166 LOC103829169 LOC103829174 LOC103829182 LOC103829188 LOC103829207 LOC103829208 LOC103829210 LOC103829213 LOC103829215 LOC103829217 LOC103829223 LOC103829225 LOC103829227 LOC103829228 LOC103829236
LOC103829239 LOC103829258 LOC103829259 LOC103829268 LOC103829270 LOC103829271 LOC103829274 LOC103829275 LOC103829277 LOC103829278 LOC103829283 LOC103829287 LOC103829294 LOC103829301 LOC103829302 LOC103829308 LOC103829317 LOC103829318 LOC103829319 LOC103829320 LOC103829326 LOC103829327 LOC103829328 LOC103829332 LOC103829333
LOC103829335 LOC103829341 LOC103829344 LOC103829349 LOC103829359 LOC103829360 LOC103829361 LOC103829369 LOC103829374 LOC103829376 LOC103829377 LOC103829383 LOC103829385 LOC103829389 LOC103829393 LOC103829397 LOC103829400 LOC103829414 LOC103829417 LOC103829422 LOC103829425 LOC103829428 LOC103829437 LOC103829438 LOC103829443
LOC103829444 LOC103829447 LOC103829451 LOC103829453 LOC103829456 LOC103829464 LOC103829465 LOC103829468 LOC103829469 LOC103829475 LOC103829477 LOC103829481 LOC103829484 LOC103829485 LOC103829490 LOC103829495 LOC103829496 LOC103829500 LOC103829504 LOC103829507 LOC103829508 LOC103829511 LOC103829512 LOC103829514 LOC103829524
LOC103829525 LOC103829529 LOC103829533 LOC103829535 LOC103829536 LOC103829539 LOC103829542 LOC103829543 LOC103829546 LOC103829551 LOC103829560 LOC103829574 LOC103829578 LOC103829581 LOC103829582 LOC103829585 LOC103829589 LOC103829592 LOC103829593 LOC103829595 LOC103829597 LOC103829598 LOC103829600 LOC103829603 LOC103829605
LOC103829606 LOC103829607 LOC103829610 LOC103829616 LOC103829628 LOC103829633 LOC103829634 LOC103829637 LOC103829638 LOC103829641 LOC103829642 LOC103829643 LOC103829646 LOC103829649 LOC103829650 LOC103829651 LOC103829661 LOC103829662 LOC103829671 LOC103829672 LOC103829676 LOC103829681 LOC103829686 LOC103829687 LOC103829688
LOC103829689 LOC103829693 LOC103829703 LOC103829705 LOC103829706 LOC103829709 LOC103829710 LOC103829713 LOC103829721 LOC103829722 LOC103829728 LOC103829732 LOC103829735 LOC103829747 LOC103829748 LOC103829749 LOC103829751 LOC103829757 LOC103829761 LOC103829769 LOC103829771 LOC103829774 LOC103829775 LOC103829782 LOC103829785
LOC103829791 LOC103829796 LOC103829806 LOC103829811 LOC103829812 LOC103829813 LOC103829849 LOC103829854 LOC103829867 LOC103829884 LOC103829888 LOC103829915 LOC103829916 LOC103829918 LOC103829921 LOC103829928 LOC103829929 LOC103829930 LOC103829938 LOC103829939 LOC103829944 LOC103829951 LOC103829959 LOC103829961 LOC103829963
LOC103829968 LOC103829976 LOC103829985 LOC103829987 LOC103829988 LOC103829996 LOC103829999 LOC103830000 LOC103830003 LOC103830006 LOC103830008 LOC103830010 LOC103830012 LOC103830015 LOC103830016 LOC103830022 LOC103830025 LOC103830028 LOC103830042 LOC103830044 LOC103830045 LOC103830046 LOC103830054 LOC103830056 LOC103830057
LOC103830059 LOC103830060 LOC103830065 LOC103830067 LOC103830068 LOC103830069 LOC103830074 LOC103830078 LOC103830083 LOC103830084 LOC103830086 LOC103830087 LOC103830089 LOC103830094 LOC103830098 LOC103830099 LOC103830100 LOC103830103 LOC103830114 LOC103830115 LOC103830122 LOC103830124 LOC103830127 LOC103830130 LOC103830132
LOC103830135 LOC103830137 LOC103830144 LOC103830148 LOC103830151 LOC103830161 LOC103830165 LOC103830170 LOC103830176 LOC103830190 LOC103830192 LOC103830195 LOC103830197 LOC103830201 LOC103830202 LOC103830204 LOC103830209 LOC103830210 LOC103830211 LOC103830215 LOC103830223 LOC103830224 LOC103830225 LOC103830227 LOC103830228
LOC103830233 LOC103830238 LOC103830241 LOC103830243 LOC103830248 LOC103830251 LOC103830252 LOC103830253 LOC103830256 LOC103830257 LOC103830259 LOC103830261 LOC103830264 LOC103830270 LOC103830282 LOC103830283 LOC103830284 LOC103830286 LOC103830291 LOC103830303 LOC103830304 LOC103830315 LOC103830318 LOC103830321 LOC103830322
LOC103830324 LOC103830327 LOC103830333 LOC103830340 LOC103830342 LOC103830343 LOC103830354 LOC103830359 LOC103830364 LOC103830366 LOC103830367 LOC103830370 LOC103830376 LOC103830381 LOC103830387 LOC103830388 LOC103830389 LOC103830391 LOC103830399 LOC103830401 LOC103830409 LOC103830411 LOC103830413 LOC103830421 LOC103830429
LOC103830431 LOC103830433 LOC103830435 LOC103830440 LOC103830453 LOC103830456 LOC103830457 LOC103830460 LOC103830461 LOC103830464 LOC103830465 LOC103830468 LOC103830481 LOC103830482 LOC103830489 LOC103830490 LOC103830495 LOC103830499 LOC103830501 LOC103830502 LOC103830503 LOC103830504 LOC103830506 LOC103830508 LOC103830510
LOC103830511 LOC103830515 LOC103830519 LOC103830521 LOC103830523 LOC103830524 LOC103830533 LOC103830535 LOC103830536 LOC103830545 LOC103830548 LOC103830550 LOC103830561 LOC103830563 LOC103830564 LOC103830568 LOC103830569 LOC103830570 LOC103830577 LOC103830580 LOC103830584 LOC103830587 LOC103830594 LOC103830595 LOC103830596
LOC103830600 LOC103830601 LOC103830602 LOC103830604 LOC103830610 LOC103830612 LOC103830615 LOC103830616 LOC103830617 LOC103830620 LOC103830621 LOC103830623 LOC103830626 LOC103830631 LOC103830634 LOC103830638 LOC103830640 LOC103830644 LOC103830652 LOC103830657 LOC103830662 LOC103830665 LOC103830669 LOC103830672 LOC103830677
LOC103830682 LOC103830688 LOC103830689 LOC103830691 LOC103830702 LOC103830705 LOC103830709 LOC103830713 LOC103830715 LOC103830717 LOC103830718 LOC103830720 LOC103830728 LOC103830731 LOC103830733 LOC103830734 LOC103830749 LOC103830750 LOC103830751 LOC103830754 LOC103830755 LOC103830759 LOC103830762 LOC103830764 LOC103830775
LOC103830778 LOC103830779 LOC103830780 LOC103830789 LOC103830791 LOC103830795 LOC103830802 LOC103830807 LOC103830808 LOC103830811 LOC103830822 LOC103830823 LOC103830824 LOC103830826 LOC103830837 LOC103830839 LOC103830846 LOC103830852 LOC103830857 LOC103830858 LOC103830863 LOC103830865 LOC103830874 LOC103830877 LOC103830883
LOC103830885 LOC103830891 LOC103830899 LOC103830901 LOC103830914 LOC103830918 LOC103830921 LOC103830925 LOC103830930 LOC103830939 LOC103830941 LOC103830951 LOC103830954 LOC103830955 LOC103830957 LOC103830969 LOC103830970 LOC103830971 LOC103830981 LOC103830989 LOC103830990 LOC103830991 LOC103830992 LOC103830997 LOC103831012
LOC103831018 LOC103831021 LOC103831022 LOC103831023 LOC103831028 LOC103831036 LOC103831037 LOC103831039 LOC103831041 LOC103831043 LOC103831045 LOC103831046 LOC103831047 LOC103831054 LOC103831058 LOC103831061 LOC103831062 LOC103831063 LOC103831067 LOC103831068 LOC103831075 LOC103831077 LOC103831079 LOC103831080 LOC103831084
LOC103831086 LOC103831087 LOC103831089 LOC103831098 LOC103831106 LOC103831107 LOC103831114 LOC103831121 LOC103831122 LOC103831133 LOC103831139 LOC103831140 LOC103831142 LOC103831143 LOC103831148 LOC103831159 LOC103831160 LOC103831164 LOC103831166 LOC103831169 LOC103831172 LOC103831175 LOC103831176 LOC103831179 LOC103831182
LOC103831186 LOC103831191 LOC103831194 LOC103831195 LOC103831200 LOC103831201 LOC103831204 LOC103831205 LOC103831214 LOC103831217 LOC103831222 LOC103831223 LOC103831226 LOC103831238 LOC103831254 LOC103831255 LOC103831257 LOC103831267 LOC103831271 LOC103831279 LOC103831280 LOC103831281 LOC103831290 LOC103831295 LOC103831299
LOC103831300 LOC103831301 LOC103831303 LOC103831308 LOC103831312 LOC103831317 LOC103831318 LOC103831321 LOC103831328 LOC103831329 LOC103831332 LOC103831338 LOC103831345 LOC103831348 LOC103831350 LOC103831359 LOC103831368 LOC103831369 LOC103831370 LOC103831372 LOC103831378 LOC103831380 LOC103831387 LOC103831388 LOC103831397
LOC103831405 LOC103831418 LOC103831425 LOC103831430 LOC103831437 LOC103831446 LOC103831459 LOC103831465 LOC103831467 LOC103831479 LOC103831481 LOC103831486 LOC103831502 LOC103831503 LOC103831514 LOC103831520 LOC103831521 LOC103831525 LOC103831526 LOC103831527 LOC103831545 LOC103831550 LOC103831555 LOC103831559 LOC103831561
LOC103831562 LOC103831573 LOC103831574 LOC103831575 LOC103831592 LOC103831594 LOC103831595 LOC103831598 LOC103831602 LOC103831604 LOC103831605 LOC103831606 LOC103831607 LOC103831611 LOC103831612 LOC103831613 LOC103831618 LOC103831621 LOC103831635 LOC103831638 LOC103831642 LOC103831645 LOC103831646 LOC103831654 LOC103831657
LOC103831659 LOC103831662 LOC103831665 LOC103831671 LOC103831676 LOC103831678 LOC103831685 LOC103831691 LOC103831694 LOC103831697 LOC103831701 LOC103831704 LOC103831707 LOC103831708 LOC103831709 LOC103831713 LOC103831715 LOC103831722 LOC103831727 LOC103831734 LOC103831737 LOC103831739 LOC103831740 LOC103831743 LOC103831744
LOC103831748 LOC103831750 LOC103831752 LOC103831759 LOC103831762 LOC103831768 LOC103831772 LOC103831776 LOC103831778 LOC103831780 LOC103831781 LOC103831784 LOC103831785 LOC103831787 LOC103831791 LOC103831797 LOC103831798 LOC103831800 LOC103831802 LOC103831816 LOC103831817 LOC103831818 LOC103831819 LOC103831821 LOC103831827
LOC103831829 LOC103831837 LOC103831839 LOC103831840 LOC103831842 LOC103831843 LOC103831846 LOC103831847 LOC103831849 LOC103831850 LOC103831851 LOC103831859 LOC103831863 LOC103831866 LOC103831869 LOC103831884 LOC103831885 LOC103831886 LOC103831890 LOC103831910 LOC103831913 LOC103831914 LOC103831916 LOC103831919 LOC103831924
LOC103831927 LOC103831928 LOC103831930 LOC103831931 LOC103831935 LOC103831945 LOC103831947 LOC103831950 LOC103831952 LOC103831957 LOC103831958 LOC103831959 LOC103831964 LOC103831966 LOC103831969 LOC103831970 LOC103831974 LOC103831975 LOC103831982 LOC103831986 LOC103831988 LOC103831989 LOC103831990 LOC103831992 LOC103831994
LOC103831995 LOC103831999 LOC103832005 LOC103832009 LOC103832011 LOC103832013 LOC103832025 LOC103832033 LOC103832035 LOC103832039 LOC103832042 LOC103832045 LOC103832046 LOC103832047 LOC103832048 LOC103832053 LOC103832064 LOC103832066 LOC103832068 LOC103832069 LOC103832072 LOC103832076 LOC103832077 LOC103832091 LOC103832095
LOC103832097 LOC103832102 LOC103832105 LOC103832108 LOC103832109 LOC103832110 LOC103832111 LOC103832115 LOC103832117 LOC103832122 LOC103832125 LOC103832126 LOC103832127 LOC103832130 LOC103832131 LOC103832133 LOC103832135 LOC103832141 LOC103832143 LOC103832150 LOC103832153 LOC103832154 LOC103832158 LOC103832164 LOC103832166
LOC103832174 LOC103832176 LOC103832177 LOC103832179 LOC103832183 LOC103832184 LOC103832186 LOC103832198 LOC103832201 LOC103832206 LOC103832208 LOC103832210 LOC103832214 LOC103832215 LOC103832216 LOC103832218 LOC103832219 LOC103832225 LOC103832237 LOC103832239 LOC103832243 LOC103832244 LOC103832246 LOC103832248 LOC103832255
LOC103832261 LOC103832263 LOC103832266 LOC103832271 LOC103832273 LOC103832279 LOC103832288 LOC103832289 LOC103832292 LOC103832300 LOC103832305 LOC103832306 LOC103832307 LOC103832311 LOC103832314 LOC103832317 LOC103832324 LOC103832325 LOC103832331 LOC103832336 LOC103832339 LOC103832341 LOC103832342 LOC103832343 LOC103832346
LOC103832352 LOC103832357 LOC103832362 LOC103832365 LOC103832366 LOC103832367 LOC103832371 LOC103832373 LOC103832376 LOC103832377 LOC103832384 LOC103832385 LOC103832387 LOC103832389 LOC103832402 LOC103832404 LOC103832405 LOC103832416 LOC103832418 LOC103832419 LOC103832421 LOC103832422 LOC103832425 LOC103832430 LOC103832432
LOC103832434 LOC103832436 LOC103832438 LOC103832441 LOC103832442 LOC103832447 LOC103832449 LOC103832451 LOC103832452 LOC103832454 LOC103832455 LOC103832459 LOC103832461 LOC103832463 LOC103832472 LOC103832476 LOC103832477 LOC103832482 LOC103832484 LOC103832489 LOC103832492 LOC103832494 LOC103832495 LOC103832496 LOC103832499
LOC103832500 LOC103832501 LOC103832503 LOC103832506 LOC103832510 LOC103832513 LOC103832522 LOC103832526 LOC103832533 LOC103832534 LOC103832541 LOC103832543 LOC103832545 LOC103832553 LOC103832554 LOC103832560 LOC103832563 LOC103832564 LOC103832565 LOC103832568 LOC103832570 LOC103832574 LOC103832578 LOC103832580 LOC103832584
LOC103832585 LOC103832590 LOC103832593 LOC103832598 LOC103832600 LOC103832603 LOC103832610 LOC103832611 LOC103832612 LOC103832613 LOC103832620 LOC103832622 LOC103832624 LOC103832628 LOC103832630 LOC103832631 LOC103832637 LOC103832638 LOC103832639 LOC103832642 LOC103832646 LOC103832649 LOC103832650 LOC103832652 LOC103832662
LOC103832668 LOC103832672 LOC103832673 LOC103832674 LOC103832675 LOC103832680 LOC103832683 LOC103832697 LOC103832705 LOC103832714 LOC103832725 LOC103832733 LOC103832734 LOC103832750 LOC103832751 LOC103832753 LOC103832754 LOC103832756 LOC103832758 LOC103832759 LOC103832762 LOC103832774 LOC103832779 LOC103832781 LOC103832782
LOC103832785 LOC103832787 LOC103832797 LOC103832803 LOC103832812 LOC103832814 LOC103832817 LOC103832819 LOC103832822 LOC103832824 LOC103832829 LOC103832835 LOC103832839 LOC103832845 LOC103832846 LOC103832848 LOC103832850 LOC103832853 LOC103832856 LOC103832858 LOC103832859 LOC103832860 LOC103832861 LOC103832863 LOC103832864
LOC103832873 LOC103832881 LOC103832883 LOC103832884 LOC103832891 LOC103832892 LOC103832893 LOC103832898 LOC103832907 LOC103832908 LOC103832910 LOC103832921 LOC103832922 LOC103832926 LOC103832927 LOC103832933 LOC103832939 LOC103832940 LOC103832943 LOC103832944 LOC103832947 LOC103832948 LOC103832949 LOC103832952 LOC103832955
LOC103832963 LOC103832964 LOC103832966 LOC103832973 LOC103832977 LOC103832982 LOC103832991 LOC103832992 LOC103832993 LOC103832994 LOC103832999 LOC103833000 LOC103833002 LOC103833003 LOC103833004 LOC103833010 LOC103833011 LOC103833012 LOC103833013 LOC103833016 LOC103833019 LOC103833020 LOC103833021 LOC103833023 LOC103833024
LOC103833035 LOC103833037 LOC103833039 LOC103833043 LOC103833047 LOC103833052 LOC103833056 LOC103833062 LOC103833065 LOC103833068 LOC103833072 LOC103833075 LOC103833076 LOC103833078 LOC103833081 LOC103833090 LOC103833094 LOC103833102 LOC103833107 LOC103833109 LOC103833119 LOC103833120 LOC103833121 LOC103833125 LOC103833131
LOC103833132 LOC103833133 LOC103833135 LOC103833136 LOC103833138 LOC103833139 LOC103833143 LOC103833144 LOC103833155 LOC103833158 LOC103833164 LOC103833168 LOC103833170 LOC103833187 LOC103833190 LOC103833193 LOC103833194 LOC103833197 LOC103833204 LOC103833208 LOC103833213 LOC103833216 LOC103833222 LOC103833224 LOC103833231
LOC103833240 LOC103833255 LOC103833274 LOC103833294 LOC103833295 LOC103833298 LOC103833301 LOC103833303 LOC103833305 LOC103833307 LOC103833309 LOC103833311 LOC103833315 LOC103833325 LOC103833329 LOC103833335 LOC103833358 LOC103833359 LOC103833360 LOC103833366 LOC103833369 LOC103833380 LOC103833382 LOC103833395 LOC103833397
LOC103833418 LOC103833422 LOC103833424 LOC103833425 LOC103833439 LOC103833446 LOC103833449 LOC103833452 LOC103833457 LOC103833460 LOC103833462 LOC103833463 LOC103833464 LOC103833469 LOC103833470 LOC103833474 LOC103833475 LOC103833478 LOC103833484 LOC103833489 LOC103833501 LOC103833509 LOC103833510 LOC103833511 LOC103833513
LOC103833514 LOC103833517 LOC103833518 LOC103833520 LOC103833521 LOC103833522 LOC103833523 LOC103833535 LOC103833540 LOC103833545 LOC103833556 LOC103833558 LOC103833559 LOC103833562 LOC103833565 LOC103833569 LOC103833575 LOC103833578 LOC103833581 LOC103833583 LOC103833584 LOC103833586 LOC103833587 LOC103833590 LOC103833597
LOC103833599 LOC103833615 LOC103833620 LOC103833627 LOC103833640 LOC103833646 LOC103833650 LOC103833654 LOC103833661 LOC103833662 LOC103833663 LOC103833666 LOC103833669 LOC103833672 LOC103833674 LOC103833681 LOC103833687 LOC103833688 LOC103833689 LOC103833693 LOC103833695 LOC103833701 LOC103833703 LOC103833706 LOC103833717
LOC103833728 LOC103833737 LOC103833742 LOC103833743 LOC103833747 LOC103833748 LOC103833749 LOC103833751 LOC103833759 LOC103833760 LOC103833761 LOC103833764 LOC103833769 LOC103833770 LOC103833779 LOC103833781 LOC103833785 LOC103833790 LOC103833795 LOC103833805 LOC103833807 LOC103833808 LOC103833820 LOC103833829 LOC103833830
LOC103833832 LOC103833838 LOC103833840 LOC103833842 LOC103833861 LOC103833868 LOC103833875 LOC103833880 LOC103833890 LOC103833893 LOC103833895 LOC103833899 LOC103833905 LOC103833918 LOC103833920 LOC103833921 LOC103833923 LOC103833932 LOC103833938 LOC103833941 LOC103833947 LOC103833955 LOC103833966 LOC103833975 LOC103833978
LOC103833979 LOC103833981 LOC103833982 LOC103833984 LOC103833992 LOC103833995 LOC103833996 LOC103833998 LOC103834000 LOC103834005 LOC103834006 LOC103834017 LOC103834018 LOC103834020 LOC103834025 LOC103834028 LOC103834030 LOC103834031 LOC103834038 LOC103834039 LOC103834040 LOC103834041 LOC103834042 LOC103834044 LOC103834057
LOC103834060 LOC103834063 LOC103834066 LOC103834072 LOC103834076 LOC103834077 LOC103834078 LOC103834079 LOC103834083 LOC103834085 LOC103834087 LOC103834088 LOC103834100 LOC103834101 LOC103834103 LOC103834109 LOC103834110 LOC103834111 LOC103834112 LOC103834122 LOC103834129 LOC103834134 LOC103834140 LOC103834145 LOC103834147
LOC103834148 LOC103834149 LOC103834158 LOC103834159 LOC103834169 LOC103834176 LOC103834178 LOC103834184 LOC103834196 LOC103834202 LOC103834208 LOC103834209 LOC103834211 LOC103834212 LOC103834217 LOC103834237 LOC103834239 LOC103834240 LOC103834243 LOC103834244 LOC103834246 LOC103834249 LOC103834268 LOC103834273 LOC103834278
LOC103834282 LOC103834283 LOC103834286 LOC103834289 LOC103834291 LOC103834307 LOC103834323 LOC103834324 LOC103834331 LOC103834335 LOC103834340 LOC103834345 LOC103834350 LOC103834355 LOC103834357 LOC103834358 LOC103834369 LOC103834370 LOC103834376 LOC103834380 LOC103834384 LOC103834387 LOC103834398 LOC103834406 LOC103834411
LOC103834412 LOC103834414 LOC103834415 LOC103834418 LOC103834420 LOC103834425 LOC103834430 LOC103834431 LOC103834433 LOC103834436 LOC103834438 LOC103834442 LOC103834452 LOC103834453 LOC103834457 LOC103834462 LOC103834465 LOC103834471 LOC103834474 LOC103834481 LOC103834482 LOC103834483 LOC103834484 LOC103834491 LOC103834496
LOC103834497 LOC103834498 LOC103834499 LOC103834501 LOC103834506 LOC103834509 LOC103834512 LOC103834514 LOC103834515 LOC103834520 LOC103834540 LOC103834542 LOC103834543 LOC103834544 LOC103834550 LOC103834554 LOC103834557 LOC103834560 LOC103834565 LOC103834566 LOC103834567 LOC103834568 LOC103834581 LOC103834583 LOC103834591
LOC103834595 LOC103834596 LOC103834598 LOC103834601 LOC103834605 LOC103834609 LOC103834616 LOC103834618 LOC103834619 LOC103834624 LOC103834629 LOC103834634 LOC103834637 LOC103834644 LOC103834645 LOC103834646 LOC103834648 LOC103834653 LOC103834658 LOC103834661 LOC103834664 LOC103834665 LOC103834670 LOC103834674 LOC103834675
LOC103834678 LOC103834679 LOC103834682 LOC103834688 LOC103834689 LOC103834691 LOC103834692 LOC103834703 LOC103834705 LOC103834706 LOC103834708 LOC103834710 LOC103834715 LOC103834716 LOC103834717 LOC103834728 LOC103834732 LOC103834733 LOC103834736 LOC103834739 LOC103834743 LOC103834749 LOC103834751 LOC103834753 LOC103834761
LOC103834765 LOC103834774 LOC103834778 LOC103834781 LOC103834782 LOC103834784 LOC103834788 LOC103834793 LOC103834794 LOC103834795 LOC103834798 LOC103834801 LOC103834803 LOC103834814 LOC103834819 LOC103834826 LOC103834827 LOC103834830 LOC103834838 LOC103834849 LOC103834865 LOC103834866 LOC103834872 LOC103834876 LOC103834879
LOC103834886 LOC103834890 LOC103834896 LOC103834899 LOC103834900 LOC103834901 LOC103834902 LOC103834904 LOC103834910 LOC103834912 LOC103834917 LOC103834922 LOC103834926 LOC103834927 LOC103834931 LOC103834933 LOC103834934 LOC103834940 LOC103834942 LOC103834945 LOC103834947 LOC103834950 LOC103834953 LOC103834954 LOC103834958
LOC103834965 LOC103834972 LOC103834973 LOC103834978 LOC103834982 LOC103834984 LOC103834987 LOC103834990 LOC103834993 LOC103835000 LOC103835002 LOC103835012 LOC103835016 LOC103835018 LOC103835022 LOC103835031 LOC103835035 LOC103835040 LOC103835048 LOC103835052 LOC103835055 LOC103835058 LOC103835061 LOC103835062 LOC103835063
LOC103835064 LOC103835065 LOC103835067 LOC103835075 LOC103835082 LOC103835083 LOC103835085 LOC103835087 LOC103835089 LOC103835096 LOC103835101 LOC103835105 LOC103835108 LOC103835123 LOC103835130 LOC103835134 LOC103835137 LOC103835138 LOC103835144 LOC103835145 LOC103835148 LOC103835149 LOC103835150 LOC103835152 LOC103835154
LOC103835158 LOC103835161 LOC103835165 LOC103835167 LOC103835170 LOC103835173 LOC103835182 LOC103835186 LOC103835191 LOC103835193 LOC103835195 LOC103835198 LOC103835201 LOC103835203 LOC103835206 LOC103835207 LOC103835210 LOC103835213 LOC103835223 LOC103835229 LOC103835231 LOC103835233 LOC103835240 LOC103835248 LOC103835251
LOC103835256 LOC103835258 LOC103835262 LOC103835265 LOC103835267 LOC103835274 LOC103835275 LOC103835280 LOC103835283 LOC103835286 LOC103835292 LOC103835294 LOC103835295 LOC103835296 LOC103835301 LOC103835303 LOC103835307 LOC103835312 LOC103835315 LOC103835318 LOC103835321 LOC103835322 LOC103835323 LOC103835331 LOC103835332
